1,4-dihydroxy-2-naphthoate biosynthesis in Ochrobactrum soli

Class: Quinol/quinone metabolism. Proteins placed by automatic annotation (unreviewed entries).

Other members. Genes: menC (HKX02_06140, A0A849KPR8)
